Organism: Beta vulgaris
Source: MapMan bin assignment (PLAZA 5.0)

Genes assigned to this bin (2):
- EL10Ac1g01214
- EL10Ac5g11858

MapMan bin: RNA processing > RNA modification > tRNA methylation > TRM9-TRM112 tRNA uridine-methyltransferase complex > component TRM112
Identifier: 16.5.7.4.2
Parent bin: RNA processing > RNA modification > tRNA methylation > TRM9-TRM112 tRNA uridine-methyltransferase complex
